One subsystem of EMBL GEMs Actinopolyspora mortivallis DSM 44261 HS 1, a genome-scale metabolic model of Actinopolyspora mortivallis DSM 44261 HS 1: 34 reactions and 24 genes.
The model file names no subsystems; reactions are grouped by the subsystem or pathway that their identifiers have in BiGG, VMH, KEGG or MetaCyc, so a group may be only a fragment of its pathway.

- 4-Aminobutanoate [extracellular space] + H+ [extracellular space] <=> 4-Aminobutanoate [cytosol] + H+ [cytosol]. 4 aminobutyrate reversible transport in via proton symport, encoded by WP_019853699.1.
- Acetoacetate [extracellular space] + H+ [extracellular space] <=> Acetoacetate [cytosol] + H+ [cytosol]. Acetoacetate transport via proton symport, no gene assigned.
- Acetaldehyde [extracellular space] <=> Acetaldehyde [cytosol]. Acetaldehyde reversible transport, spontaneous (no gene).
- D Arabinose [extracellular space] <=> D Arabinose [cytosol]. D arabinose reversible transport, no gene assigned.
- L-Arginine [extracellular space] + H+ [extracellular space] => L-Arginine [cytosol] + H+ [cytosol]. L arganine reversible transport via proton symport, encoded by WP_084792370.1.
- L-Arginine [extracellular space] <=> L-Arginine [cytosol]. ARGtiDF, encoded by WP_019854060.1.
- Benzoate [extracellular space] <=> Benzoate [cytosol]. Benzoate transport (diffusion), spontaneous (no gene).
- Choline [extracellular space] + H+ [extracellular space] <=> Choline [cytosol] + H+ [cytosol]. Choline transport via proton symport, encoded by WP_019855458.1.
- CO2 [extracellular space] <=> CO2 [cytosol]. CO2 transporter via diffusion, spontaneous (no gene).
- Deoxycytidine [extracellular space] + H+ [extracellular space] => Deoxycytidine [cytosol] + H+ [cytosol]. Deoxycytidine transport in via proton symport, encoded by WP_019854231.1.
- Formate [extracellular space] <=> Formate [cytosol]. Formate transport via diffusion, encoded by WP_019854144.1.
- D-Glyceraldehyde [extracellular space] <=> D-Glyceraldehyde [cytosol]. Glyceraldehyde facilitated diffusion, encoded by WP_019855436.1 or WP_033401969.1.
- Glycerol [cytosol] <=> Glycerol [extracellular space]. Glycerol transport via channel, encoded by WP_019855436.1 or WP_033401969.1.
- Guanine [extracellular space] + H+ [extracellular space] => Guanine [cytosol] + H+ [cytosol]. Guanine reversible transport via proton symport, encoded by WP_019853417.1.
- H2O [extracellular space] <=> H2O [cytosol]. H2O transport via diffusion, spontaneous (no gene).
- Hydrogen sulfide [extracellular space] <=> Hydrogen sulfide [cytosol]. H2St, spontaneous (no gene).
- H+ [extracellular space] + Hypoxanthine [extracellular space] => H+ [cytosol] + Hypoxanthine [cytosol]. Hypoxanthine reversible transport via proton symport, encoded by WP_019853417.1.
- H+ [extracellular space] + Potassium [extracellular space] => H+ [cytosol] + Potassium [cytosol]. Potassium reversible transport  via proton symport, encoded by WP_019854389.1 or WP_019856111.1 or (WP_019856110.1 and WP_019856111.1).
- H+ [extracellular space] + Lactose [extracellular space] <=> H+ [cytosol] + Lactose [cytosol]. Lactose transport via proton symport, no gene assigned.
- L-Lysine [extracellular space] <=> L-Lysine [cytosol]. LYStiDF, encoded by WP_019854060.1.
- Sodium [cytosol] + H+ [extracellular space] => H+ [cytosol] + Sodium [extracellular space]. Sodium proton antiporter  HNA is 11, encoded by WP_019855462.1 or WP_019855463.1 or WP_019855464.1 or WP_019855465.1 or WP_019855577.1.
- Ammonium [extracellular space] <=> Ammonium [cytosol]. Ammonia reversible transport, encoded by WP_026449130.1 (can also be spontaneous).
- Nitric oxide [extracellular space] <=> Nitric oxide [cytosol]. NO transport (diffusion), no gene assigned.
- O2 [extracellular space] <=> O2 [cytosol]. O2 transport  diffusion, spontaneous (no gene).
- H+ [extracellular space] + Phosphate [extracellular space] <=> H+ [cytosol] + Phosphate [cytosol]. Phosphate reversible transport via symport, encoded by WP_019855810.1.
- H+ [extracellular space] + (R)-Pantothenate [extracellular space] <=> H+ [cytosol] + (R)-Pantothenate [cytosol]. Pantothenate reversible transport via proton symport, encoded by WP_033401803.1.
- H+ [extracellular space] + L-Proline [extracellular space] <=> H+ [cytosol] + L-Proline [cytosol]. L proline reversible transport via proton symport, encoded by WP_019853699.1 or WP_019855519.1.
- Sodium [extracellular space] + L-Proline [extracellular space] => Sodium [cytosol] + L-Proline [cytosol]. Na+/Proline-L symporter, encoded by WP_019855519.1.
- Spermidine [cytosol] + H+ [extracellular space] => H+ [cytosol] + Spermidine [extracellular space]. Spermidine transport out via proton antiport, encoded by WP_019853302.1.
- H+ [extracellular space] + Succinate [extracellular space] <=> H+ [cytosol] + Succinate [cytosol]. Succinate transport via proton symport, encoded by WP_019855445.1.
- Urea [extracellular space] <=> Urea [cytosol]. Urea transport via facilitate diffusion, encoded by WP_019855436.1 or WP_033401969.1.
- H+ [extracellular space] + Uridine [extracellular space] => H+ [cytosol] + Uridine [cytosol]. Uridine transport in via proton symport, encoded by WP_019854231.1.
- Ornithine [extracellular space] <=> Ornithine [cytosol]. Ornithine transport via diffusion, encoded by WP_019854060.1.
- Ornithine [cytosol] + Putrescine [extracellular space] <=> Putrescine [cytosol] + Ornithine [extracellular space]. Putrescine/ornithine antiporter, encoded by WP_051098998.1.

Genes: WP_019853699.1, WP_084792370.1, WP_019854060.1, WP_019855458.1, WP_019854231.1, WP_019854144.1, WP_019855436.1, WP_033401969.1, WP_019853417.1, WP_019854389.1, WP_019856111.1, WP_019856110.1, WP_019855462.1, WP_019855463.1, WP_019855464.1, WP_019855465.1, WP_019855577.1, WP_026449130.1, WP_019855810.1, WP_033401803.1, WP_019855519.1, WP_051098998.1, WP_019853302.1, WP_019855445.1

Subsystem: Transport, extracellular